L-ascorbate biosynthesis VII (plants, D-galacturonate pathway)

Organism: Anacardium occidentale
Source: CashewCyc enzyme list, placed on PMN pathways by enzyme name (computationally predicted pathway/genome database)

Identifier: PWY-8143
Pathway class: Ascorbate Biosynthesis
Expected taxonomic range: Viridiplantae
References: PMID 18460785, 9620799, 12954627, 14976233, 14466265, 13363799, 10517845, 12524550, 20691085, 21984649

Summary (from the reference record of this pathway):
General Background L-ascorbate (ascorbic acid, vitamin C) is a reducing agent and antioxidant biosynthesized by plants, eukaryotic algae, some bacteria and many, but not all vertebrates.L-ascorbate is an essential vitamin in the diet of humans, non-human primates and certain other vertebrates that cannot biosynthesize it. These species rely on mechanisms for efficient uptake and recycling of this vitamin (see pathway ascorbate recycling (cytosolic)). A deficiency of vitamin C leads to the disorder scurvy. L-ascorbate is used in the pharmaceutical industry for the production of vitamin supplements, cosmetics and therapeutic preparations. It is also used in the food, beverage and animal feed industries. Reviewed in [PMID 16516325, 17222174]. In photosynthesizing plants and eukaryotic algae L-ascorbate has roles in metabolism, electron transport, the cell cycle and responses to pathogens and abiotic stress. When coupled with its redox system, the ascorbate/glutathione cycle, L-ascorbate can effectively regulate cellular hydrogen peroxide levels (see pathway ascorbate glutathione cycle) [PMID 18460785]. Interestingly, Cyanobacteriota do not possess any of the known enzymes for ascorbate biosynthesis, and minimize photo-oxidative stress using alternative mechanisms, such as peroxiredoxins, catalases and glutathione peroxidases, suggesting that the use of ascorbate evolved after the endosymbiotic acquisition of a cyanobacterial ancestor by a non-photosynthetic eukaryote [PMID 23109712, 25768426]. Ascorbate Biosynthesis in Plants Four different pathways for the biosynthesis of L-ascorbate have been described in plants. • The first plant pathway was suggested in 1998 by Wheeler et al [PMID 9620799]. The pathway starts from GDP-α-D-mannose and proceeds via the key intermediates L-galactopyranose and L-galactono-1,4-lactone (see L-ascorbate biosynthesis I (L-galactose pathway)). • A second pathway, known as the L-gulose pathway, also starts with GDP-α-D-mannose. However, that pathway proceeds via the key intermediates L-gulopyranose and L-gulono-1,4-lactone [PMID 12954627] (see L-ascorbate biosynthesis II (plants, L-gulose pathway)). • A third pathway was described from Fragaria x ananassa (strawberry). In that pathway L-ascorbate is formed from L-galactono-1,4-lactone, as in the first pathway. However, the pathway starts from D-galacturonate, and proceeds via L-galactonate [PMID 13363799, 12524550]. Tracer and feeding studies have also shown conversion of 6-O-methyl-β-D-galacturonate to L-ascorbate. (see L-ascorbate biosynthesis VII (plants, D-galacturonate pathway)). • A fourth pathway suggested that myo-inositol can also be channeled towards the production of L-ascorbate via EC 1.13.99.1, based on the effect of overexpressing the AT4G26260 gene. According to that proposal, D-glucuronate is reduced to L-gulonate, which is converted to L-ascorbate via L-gulono-1,4-lactone [PMID 14976233] (see L-ascorbate biosynthesis VI (plants, myo-inositol pathway)). About This Pathway Back in 1953 Isherwood et al described conversion of 6-O-methyl-β-D-galacturonate to L-ascorbate in Arabidopsis thaliana [PMID 13036892, 13126085]. Radiotracer [PMID 14466265] and biochemical evidence [PMID 13363799] suggested the enzymatic reduction of derivatives of D-galacturonate to L-galactonate by plant extracts. A 1999 study that looked at the biosynthesis of L-ascorbate in Arabidopsis thaliana by incubation with a range of potential biosynthetic precursors, analogs, and inhibitors confirmed that administration of 6-O-methyl-β-D-galacturonate to cultured cells substantially increases their L-ascorbate content [PMID 10517845]. Additional evidence for the existence of this pathway came with the demonstration that overexpression of EC 1.1.1.365, from Fragaria x ananassa (strawberry) in Arabidopsis thaliana plants results in increased levels of L-ascorbate [PMID 12524550]. This pathway utilizes sugars provided by the breakdown of cell walls to form L-ascorbate. The degradation of pectin releases 6-O-methyl-β-D-galacturonate, which is converted into D-galacturonate by methyl esterase. This is supported by the observation that the high L-ascorbate content found in tomato introgression lines IL124 compared with the parental M82 seems to be due to a higher expression of a pectinesterase and two polygalacturonases [PMID 20691085]. This pathway seems to be active mainly during fruit ripening in some species. In tomato, L-ascorbate synthesis in immature green fruit is enhanced only by the supply of L-galactose, whereas in red ripened fruits by feeding with either L-galactose and D-galacturonate [PMID 21984649].

Reaction steps:
1. D-galactopyranuronate <=> aldehydo-D-galacturonate (RXN-14753; spontaneous)
2. aldehydo-D-galacturonate + NADPH + H+ => L-galactonate + NADP+ (EC 1.1.1.365; RXN-11151)
   enzyme: D-galacturonate reductase, encoded by Anaoc.0003s0750
3. L-galactonate + H+ <=> L-galactono-1,4-lactone + H2O (EC 3.1.1; RXN-11152; location: cytosol, periplasm (sensu Gram-negative Bacteria))
   no enzyme is linked to this step in the database
4. 2 oxidized c-type cytochrome + L-galactono-1,4-lactone => L-ascorbate + 2 reduced c-type cytochrome + 3 H+ (EC 1.3.2.3; GALACTONOLACTONE-DEHYDROGENASE-RXN)
   enzyme: L-galactono-1,4-lactone dehydrogenase, encoded by Anaoc.0002s0636

Genes (2): Anaoc.0003s0750, Anaoc.0002s0636
